Organism: Pseudoalteromonas caenipelagi. Proteins placed by automatic annotation (unreviewed entries).

Sub-pathway: (S)-dihydroorotate from bicarbonate
Step 1 of 3: carbamoyl-phosphate synthase (glutamine-hydrolyzing) (EC 6.3.5.5); glutaminase (EC 3.5.1.2). Genes: carA (HG263_03675, A0A849V8I4)
  hydrogencarbonate + L-glutamine + 2 ATP + H2O = carbamoyl phosphate + L-glutamate + 2 ADP + phosphate + 2 H(+) [RHEA:18633]
  L-glutamine + H2O = L-glutamate + NH4(+) [RHEA:15889]
Step 1 of 3: carbamoyl-phosphate synthase (glutamine-hydrolyzing) (EC 6.3.5.5); carbamoyl-phosphate synthase (ammonia) (EC 6.3.4.16). Genes: carB (HG263_03670, A0A849VD72)
  hydrogencarbonate + L-glutamine + 2 ATP + H2O = carbamoyl phosphate + L-glutamate + 2 ADP + phosphate + 2 H(+) [RHEA:18633]
  hydrogencarbonate + NH4(+) + 2 ATP = carbamoyl phosphate + 2 ADP + phosphate + 2 H(+) [RHEA:18029]
Step 2 of 3: aspartate carbamoyltransferase (EC 2.1.3.2). Genes: HG263_16290 (A0A849VHZ4)
  carbamoyl phosphate + L-aspartate = N-carbamoyl-L-aspartate + phosphate + H(+) [RHEA:20013]
Step 3 of 3: dihydroorotase (EC 3.5.2.3). Genes: pyrC (HG263_08895, A0A849VAJ6)
  (S)-dihydroorotate + H2O = N-carbamoyl-L-aspartate + H(+) [RHEA:24296]

Sub-pathway: orotate from (S)-dihydroorotate (quinone route)
Step 1 of 1: dihydroorotate dehydrogenase (quinone) (EC 1.3.5.2). Genes: pyrD (HG263_02255, A0A849VCF1)
  (S)-dihydroorotate + a quinone = orotate + a quinol [RHEA:30187]

Sub-pathway: UMP from orotate
Step 1 of 2: orotate phosphoribosyltransferase (EC 2.4.2.10). Genes: pyrE (HG263_14280, A0A849VFX6)
  orotidine 5'-phosphate + diphosphate = orotate + 5-phospho-alpha-D-ribose 1-diphosphate [RHEA:10380]
Step 2 of 2: orotidine-5'-phosphate decarboxylase (EC 4.1.1.23). Genes: pyrF (HG263_01725, A0A849V7G0)
  orotidine 5'-phosphate + H(+) = UMP + CO2 [RHEA:11596]

Pathway: UMP biosynthesis via de novo pathway (pyrimidine metabolism) in Pseudoalteromonas caenipelagi.
